Organism: Rattus norvegicus (translated from human by orthology)
Evidence: text mining, prediction, high-throughput screens or automatic expansion of pathway diagrams; not curated as such by hand

Text-mined or predicted regulation:
- Tfap2a regulates transcription of [this gene product] [FANTOM4, DoRothEA confidence D; PMID 16886907]
- Transcription factors without a cited paper, each regulates transcription of [this gene product]: A0A8I5ZMQ8, Egr1, Ets1, Fos, Foxp1 [PAZAR, DoRothEA confidence D]; E2f4 [ARACNe-GTEx, PAZAR, DoRothEA confidence D]; Myc [RegNetwork, TRED, DoRothEA confidence D]; Prdm1 [JASPAR, ReMap, DoRothEA confidence C]

Target: Fxr2
Identifier: A0A8J8YNR6